S-adenosylmethioninamine biosynthesis in Methylomagnum ishizawai

Class: Amine and polyamine biosynthesis. Proteins placed by automatic annotation (unreviewed entries).

Sub-pathway: S-adenosylmethioninamine from S-adenosyl-L-methionine
Step 1 of 1: adenosylmethionine decarboxylase (EC 4.1.1.50). Genes: speD (SAMN02949497_0875, A0A1Y6CSL1)
  S-adenosyl-L-methionine + H(+) = S-adenosyl 3-(methylsulfanyl)propylamine + CO2 [RHEA:15981]
